Pyridoxal 5'-phosphate biosynthesis

Organism: Glycine max
Source: Plant Reactome R-GMA-1119594; GO: pyridoxal 5'-phosphate biosynthetic process (GO:0042823)

Inferred computationally, by protein orthology, from the curated rice pathway; names of forms and residue numbers follow that pathway's proteins.

Parent pathway: Cofactor biosyntheses

Steps (the source gives no order):

Step 1. 1-deoxy-D-xylulose-5-phosphate synthase
D-glyceraldehyde-3-phosphate + PYR => 1-deoxy-D-xylulose 5-phosphate + CO2
Takes place in: cytosol
Catalyst: 1-deoxy-D-xylulose-5-phosphate synthase, 1-deoxy-D-xylulose-5-phosphate synthase activity (EC 2.2.1.7)
Where:
  D-glyceraldehyde-3-phosphate = glyceraldehyde 3-phosphate
  PYR = pyruvate
  1-deoxy-D-xylulose-5-phosphate synthase = any of Homologues of transketolase (LOC_OS05G33840.1), Homologues of transketolase (LOC_OS06G05100.1)
  Homologues of transketolase (LOC_OS05G33840.1) = any of LOC100819373, LOC100789279, GLYMA_07G252600, LOC100776569
  Homologues of transketolase (LOC_OS06G05100.1) = any of LOC100793268, LOC100787937
Leads on, in another pathway, to: 2-C-methyl-D-erythritol-4-phosphate+NADP+->1-deoxy-D-xylulose 5-phosphate+NADPH (in Methylerythritol phosphate pathway)

Step 2. pyridoxal 5'-phosphate synthase
PDXP + O2 => H2O2 + PXLP
Takes place in: cytosol
Catalyst: pyridoxal 5'-phosphate synthase, pyridoxamine phosphate oxidase activity (EC 1.4.3.5)
Where:
  PDXP = pyridoxine 5'-phosphate
  PXLP = pyridoxal 5'-phosphate(2-)
  pyridoxal 5'-phosphate synthase = any of GLYMA_16G023100, Homologues of pyridoxamine 5'-phosphate oxidase family protein (LOC_OS02G05500.1), Homologues of pyridoxamine 5'-phosphate oxidase family protein (LOC_OS10G23120.1)
  Homologues of pyridoxamine 5'-phosphate oxidase family protein (LOC_OS02G05500.1) = any of LOC100785526, LOC100775527
  Homologues of pyridoxamine 5'-phosphate oxidase family protein (LOC_OS10G23120.1) = any of LOC100795497, GLYMA_06G095500

Participating genes (11): GLYMA_06G095500, GLYMA_07G252600, GLYMA_16G023100, LOC100775527, LOC100776569, LOC100785526, LOC100787937, LOC100789279, LOC100793268, LOC100795497, LOC100819373